EMBL GEMs Algoriphagus ratkowskyi DSM 22686: Purine and Pyrimidine Biosynthesis
Organism: Algoriphagus ratkowskyi DSM 22686
23 reactions and 21 genes.
The model file names no subsystems; reactions are grouped by the subsystem or pathway that their identifiers have in BiGG, VMH, KEGG or MetaCyc, so a group may be only a fragment of its pathway.

1. Adenylosuccinate synthase, EC 6.3.4.4
   L-Aspartate + GTP + IMP -> N6-(1,2-Dicarboxyethyl)-AMP + GDP + 2 H+ + Phosphate  (cytosol)
   Genes: WP_086500692.1

2. Adenylsuccinate lyase, EC 4.3.2.2
   N6-(1,2-Dicarboxyethyl)-AMP <-> AMP + Fumarate  (cytosol)
   Genes: WP_086502817.1

3. Adenylosuccinate lyase, EC 4.3.2.2
   (S)-2-[5-Amino-1-(5-phospho-D-ribosyl)imidazole-4-carboxamido]succinate <-> 5-Amino-1-(5-Phospho-D-ribosyl)imidazole-4-carboxamide + Fumarate  (cytosol)
   Genes: WP_086502817.1

4. Phosphoribosylaminoimidazolecarboxamide formyltransferase, EC 2.1.2.3
   10-Formyltetrahydrofolate + 5-Amino-1-(5-Phospho-D-ribosyl)imidazole-4-carboxamide <-> 5-Formamido-1-(5-phospho-D-ribosyl)imidazole-4-carboxamide + 5,6,7,8-Tetrahydrofolate  (cytosol)
   Genes: WP_086498520.1

5. IMP cyclohydrolase, EC 3.5.4.10
   H2O + IMP <-> 5-Formamido-1-(5-phospho-D-ribosyl)imidazole-4-carboxamide  (cytosol)
   Genes: WP_086498520.1

6. Phosphoribosylglycinamide formyltransferase, EC 2.1.2.2
   10-Formyltetrahydrofolate + N1-(5-Phospho-D-ribosyl)glycinamide <-> N2-Formyl-N1-(5-phospho-D-ribosyl)glycinamide + H+ + 5,6,7,8-Tetrahydrofolate  (cytosol)
   Genes: WP_086498488.1

7. Phosphoribosylformylglycinamidine synthase, EC 6.3.5.3
   ATP + N2-Formyl-N1-(5-phospho-D-ribosyl)glycinamide + L-Glutamine + H2O -> ADP + 2-(Formamido)-N1-(5-phospho-D-ribosyl)acetamidine + L-Glutamate + H+ + Phosphate  (cytosol)
   Genes: WP_086501601.1

8. Phosphoribosylaminoimidazole synthase, EC 6.3.3.1
   ATP + 2-(Formamido)-N1-(5-phospho-D-ribosyl)acetamidine -> ADP + 5-amino-1-(5-phospho-D-ribosyl)imidazole + 2 H+ + Phosphate  (cytosol)
   Genes: WP_086499259.1

9. Aspartate carbamoyltransferase, EC 2.1.3.2
   L-Aspartate + Carbamoyl phosphate -> N-Carbamoyl-L-aspartate + H+ + Phosphate  (cytosol)
   Genes: WP_086500548.1

10. Dihydroorotase, EC 3.5.2.3
   (S)-Dihydroorotate + H2O <-> N-Carbamoyl-L-aspartate + H+  (cytosol)
   Genes: WP_086500665.1 or WP_086501308.1 or WP_086502828.1

11. CTP synthase (glutamine), EC 6.3.4.2
   ATP + L-Glutamine + H2O + UTP -> ADP + CTP + L-Glutamate + 2 H+ + Phosphate  (cytosol)
   Genes: WP_086501713.1

12. Dihydoorotic acid dehydrogenase (quinone8)
   (S)-Dihydroorotate + Ubiquinone-8 -> Orotate + Ubiquinol-8  (cytosol)
   Genes: WP_086499977.1

13. Orotate phosphoribosyltransferase, EC 2.4.2.10
   Orotidine 5'-phosphate + Diphosphate <-> Orotate + 5-Phospho-alpha-D-ribose 1-diphosphate  (cytosol)
   Genes: WP_086503384.1

14. Glutamine phosphoribosyldiphosphate amidotransferase, EC 2.4.2.14
   L-Glutamine + H2O + 5-Phospho-alpha-D-ribose 1-diphosphate -> L-Glutamate + Diphosphate + 5-Phospho-beta-D-ribosylamine  (cytosol)
   Genes: WP_086502995.1

15. Phosphoribosylglycinamide synthase, EC 6.3.4.13
   ATP + Glycine + 5-Phospho-beta-D-ribosylamine <-> ADP + N1-(5-Phospho-D-ribosyl)glycinamide + H+ + Phosphate  (cytosol)
   Genes: WP_086500372.1

16. Dihydroorotic acid (menaquinone-8)
   (S)-Dihydroorotate + Menaquinone 8 -> Menaquinol 8 + Orotate  (cytosol)
   Genes: WP_086499977.1

17. Dihydoorotic acid dehydrogenase  irreversible, EC 1.3.99.11
   (S)-Dihydroorotate + O2 -> Hydrogen peroxide + Orotate  (cytosol)
   Genes: WP_086499977.1

18. IMP dehydrogenase, EC 1.1.1.205
   H2O + IMP + NAD+ -> H+ + NADH + Xanthosine 5'-phosphate  (cytosol)
   Genes: WP_086500456.1 or WP_086500900.1

19. GMP synthase, EC 6.3.5.2
   ATP + Ammonium + Xanthosine 5'-phosphate -> AMP + GMP + 2 H+ + Diphosphate  (cytosol)
   Genes: WP_086497998.1

20. Guanylate kinase  GMPdATP, EC 2.7.4.8
   DATP + GMP <-> DADP + GDP  (cytosol)
   Genes: WP_086500202.1

21. GMP synthase, EC 6.3.5.2
   ATP + L-Glutamine + H2O + Xanthosine 5'-phosphate -> AMP + L-Glutamate + GMP + 2 H+ + Diphosphate  (cytosol)
   Genes: WP_086497998.1

22. Orotidine-5'-phosphate decarboxylase, EC 4.1.1.23
   H+ + Orotidine 5'-phosphate -> CO2 + UMP  (cytosol)
   Genes: WP_086499584.1

23. Phosphoribosylaminoimidazolesuccinocarboxamide synthase, EC 6.3.2.6
   5-amino-1-(5-phospho-D-ribosyl)imidazole-4-carboxylate + L-Aspartate + ATP -> (S)-2-[5-Amino-1-(5-phospho-D-ribosyl)imidazole-4-carboxamido]succinate + ADP + H+ + Phosphate  (cytosol)
   Genes: WP_086503125.1

Genes: WP_086502817.1, WP_086500692.1, WP_086498520.1, WP_086500548.1, WP_086501713.1, WP_086499977.1, WP_086500665.1, WP_086501308.1, WP_086502828.1, WP_086498488.1, WP_086500202.1, WP_086502995.1, WP_086497998.1, WP_086500456.1, WP_086500900.1, WP_086499584.1, WP_086503384.1, WP_086500372.1, WP_086499259.1, WP_086503125.1, WP_086501601.1